Chorismate biosynthesis in Paractinoplanes atraurantiacus

Class: Metabolic intermediate biosynthesis. Proteins placed by automatic annotation (unreviewed entries).

Sub-pathway: chorismate from D-erythrose 4-phosphate and phosphoenolpyruvate
Step 1 of 7: 3-deoxy-7-phosphoheptulonate synthase (EC 2.5.1.54). Genes: SAMN05421748_10431 (A0A285HAI4), SAMN05421748_123158 (A0A285JT11)
  D-erythrose 4-phosphate + phosphoenolpyruvate + H2O = 7-phospho-2-dehydro-3-deoxy-D-arabino-heptonate + phosphate [RHEA:14717]
Step 2 of 7: 3-dehydroquinate synthase (EC 4.2.3.4). Genes: aroB (SAMN05421748_11782, A0A285J7I8)
  7-phospho-2-dehydro-3-deoxy-D-arabino-heptonate = 3-dehydroquinate + phosphate [RHEA:21968]
Step 3 of 7: 3-dehydroquinate dehydratase (EC 4.2.1.10). Genes: aroQ (SAMN05421748_11783, A0A285J9X5)
  3-dehydroquinate = 3-dehydroshikimate + H2O [RHEA:21096]
Step 4 of 7: shikimate dehydrogenase (NADP(+)) (EC 1.1.1.25); quinate/shikimate dehydrogenase [NAD(P)(+)] (EC 1.1.1.282); quinate/shikimate dehydrogenase (NAD(+)) (EC 1.1.1.24). Genes: aroE (SAMN05421748_13391, A0A285K7U0)
  shikimate + NADP(+) = 3-dehydroshikimate + NADPH + H(+) [RHEA:17737]
  L-quinate + NAD(+) = 3-dehydroquinate + NADH + H(+) [RHEA:22364]
  shikimate + NAD(+) = 3-dehydroshikimate + NADH + H(+) [RHEA:17741]
Step 5 of 7: shikimate kinase (EC 2.7.1.71). Genes: aroK (SAMN05421748_11779, A0A285J756)
  shikimate + ATP = 3-phosphoshikimate + ADP + H(+) [RHEA:13121]
Step 6 of 7: 3-phosphoshikimate 1-carboxyvinyltransferase (EC 2.5.1.19). Genes: aroA (SAMN05421748_101791, A0A285F7K6), aroA (SAMN05421748_12786, A0A285K0S2)
  3-phosphoshikimate + phosphoenolpyruvate = 5-O-(1-carboxyvinyl)-3-phosphoshikimate + phosphate [RHEA:21256]

Not placed at a step:
Other members. Genes: SAMN05421748_11778 (A0A285J8I9)
